Organism: Corynebacterium cystitidis DSM 20524. Proteins placed by automatic annotation (unreviewed entries).

Sub-pathway: AMP from ADP
Step 1 of 1: adenylate kinase (EC 2.7.4.3). Genes: adk (SAMN05661109_00758, A0A1H9R2U1)
  AMP + ATP = 2 ADP [RHEA:12973]

Sub-pathway: AMP from adenine
Step 1 of 1: adenine phosphoribosyltransferase (EC 2.4.2.7). Genes: apt (SAMN05661109_00301, A0A1H9PD29)
  AMP + diphosphate = 5-phospho-alpha-D-ribose 1-diphosphate + adenine [RHEA:16609]

Pathway: AMP biosynthesis via salvage pathway (purine metabolism) in Corynebacterium cystitidis DSM 20524.
